Arginine and proline metabolism - Enterococcus silesiacus
KEGG pathway ess00330
Organism: Enterococcus silesiacus (Prokaryotes > Bacteria > Bacilli > Enterococcus)
Derived from the reference map by orthology, which does not show that the pathway is active here.
Class: Metabolism > Amino acid metabolism

Proline biosynthesis, glutamate => proline (module M00015, complete in this genome)
Step 1: L-Glutamate => L-Glutamyl 5-phosphate. ATP + L-Glutamate <=> ADP + L-Glutamyl 5-phosphate (R00239, EC 2.7.2.11). Catalysed by glutamate 5-kinase: ATZ33_13250.
Step 2: L-Glutamyl 5-phosphate => L-Glutamate 5-semialdehyde. L-Glutamate 5-semialdehyde + Orthophosphate + NADP+ <=> L-Glutamyl 5-phosphate + NADPH + H+ (R03313, EC 1.2.1.41). Catalysed by glutamate-5-semialdehyde dehydrogenase: proA (ATZ33_13255).
Step 3: L-Glutamate 5-semialdehyde <=> (S)-1-Pyrroline-5-carboxylate. L-Glutamate 5-semialdehyde <=> (S)-1-Pyrroline-5-carboxylate + H2O (R03314). Non-enzymatic.
Step 4: (S)-1-Pyrroline-5-carboxylate <=> L-Proline. L-Proline + NADP+ <=> (S)-1-Pyrroline-5-carboxylate + NADPH + H+ (R01251, EC 1.5.1.2). Catalysed by pyrroline-5-carboxylate reductase: ATZ33_05415.

Polyamine biosynthesis, arginine => agmatine => putrescine => spermidine (module M00133, partly present)
Step 1: L-Arginine => Agmatine. Reaction R00566. No gene is listed for this step.
Step 2: Agmatine => Putrescine. Reaction R01157. No gene is listed for this step.
Step 3: New starting compound: S-Adenosyl-L-methionine => S-Adenosylmethioninamine. S-Adenosyl-L-methionine + H+ <=> S-Adenosylmethioninamine + CO2 (R00178, EC 4.1.1.50). Catalysed by S-adenosylmethionine decarboxylase: ATZ33_15600.
Step 4: S-Adenosylmethioninamine + Putrescine => Spermidine. S-Adenosylmethioninamine + Putrescine <=> 5'-Methylthioadenosine + Spermidine (R01920, EC 2.5.1.16). Catalysed by spermidine synthase: ATZ33_15605.

Further reactions
N4-Acetylaminobutanal => 4-Acetamidobutanoate. N4-Acetylaminobutanal + NAD+ + H2O <=> 4-Acetamidobutanoate + NADH + H+ (R05050, EC 1.2.1.3). Catalysed by aldehyde dehydrogenase (NAD+): ATZ33_00660, ATZ33_15855.
L-Arginine <=> Guanidinoacetate. L-Arginine + Glycine <=> L-Ornithine + Guanidinoacetate (R00565, EC 2.1.4.1). Catalysed by glycine amidinotransferase: ATZ33_14275.
(S)-1-Pyrroline-5-carboxylate <=> L-Proline. L-Proline + NAD+ <=> (S)-1-Pyrroline-5-carboxylate + NADH + H+ (R01248, EC 1.5.1.2). Catalysed by pyrroline-5-carboxylate reductase: ATZ33_05415.
4-Guanidinobutanamide => 4-Guanidinobutanoate. 4-Guanidinobutanamide + H2O <=> 4-Guanidinobutanoate + Ammonia (R03180, EC 3.5.1.4). Catalysed by amidase: ATZ33_00855.
4-Aminobutanoate => 4-Guanidinobutanoate. L-Arginine + 4-Aminobutanoate <=> L-Ornithine + 4-Guanidinobutanoate (R01989, EC 2.1.4.1). Catalysed by glycine amidinotransferase: ATZ33_14275.
Agmatine => N-Carbamoylputrescine. Agmatine + H2O <=> N-Carbamoylputrescine + Ammonia (R01416, EC 3.5.3.12). Catalysed by agmatine deiminase: ATZ33_03190, ATZ33_03200.
4-Aminobutyraldehyde => 4-Aminobutanoate. 4-Aminobutyraldehyde + NADP+ + H2O <=> 4-Aminobutanoate + NADPH + H+ (R01986, EC 1.2.1.3). Catalysed by aldehyde dehydrogenase (NAD+): ATZ33_00660, ATZ33_15855.
4-Aminobutyraldehyde => 4-Aminobutanoate. 4-Aminobutyraldehyde + NAD+ + H2O <=> 4-Aminobutanoate + NADH + H+ (R02549, EC 1.2.1.3). Catalysed by aldehyde dehydrogenase (NAD+): ATZ33_00660, ATZ33_15855.
Putrescine => N-Acetylputrescine. Acetyl-CoA + Putrescine <=> CoA + N-Acetylputrescine (R01154, EC 2.3.1.57). Catalysed by diamine N-acetyltransferase: ATZ33_10530.
Creatinine => N-Methylhydantoin. Creatinine + H2O <=> N-Methylhydantoin + Ammonia (R02922, EC 3.5.4.21). Catalysed by cytosine/creatinine deaminase: ATZ33_04455.
L-1-Pyrroline-3-hydroxy-5-carboxylate => Hydroxyproline. Hydroxyproline + NAD+ <=> L-1-Pyrroline-3-hydroxy-5-carboxylate + NADH + H+ (R03291, EC 1.5.1.2). Catalysed by pyrroline-5-carboxylate reductase: ATZ33_05415.
L-1-Pyrroline-3-hydroxy-5-carboxylate => Hydroxyproline. Hydroxyproline + NADP+ <=> L-1-Pyrroline-3-hydroxy-5-carboxylate + NADPH + H+ (R03293, EC 1.5.1.2). Catalysed by pyrroline-5-carboxylate reductase: ATZ33_05415.
L-erythro-4-Hydroxyglutamate => (4R)-4-Hydroxy-2-oxoglutarate. D-Aspartate + (4R)-4-Hydroxy-2-oxoglutarate <=> Oxaloacetate + L-erythro-4-Hydroxyglutamate (R05053, EC 2.6.1.21). Catalysed by D-alanine transaminase: ATZ33_15160.

Compounds on the reference map, across all species
Peptide; S-Adenosyl-L-methionine; Pyruvate; L-Glutamate; Glyoxylate; L-Arginine; L-Ornithine; Urea; Putrescine; L-Proline; Agmatine; Sarcosine; p-Coumaroyl-CoA; Creatine; Spermidine; 4-Aminobutanoate; Feruloyl-CoA; 5-Aminopentanoate; N-Carbamoylputrescine; L-Aspartate 4-semialdehyde; Nitric oxide; 4-Aminobutyraldehyde; Guanidinoacetate; Spermine; D-Proline; Creatinine; Homocarnosine; 1,3-Diaminopropane; 4-Guanidinobutanoate; N-Carbamoylsarcosine; 5-Amino-2-oxopentanoic acid; S-Adenosylmethioninamine; Hydroxyproline; L-Glutamate 5-semialdehyde; N-Acetyl-L-glutamate 5-semialdehyde; Nopaline; Phosphocreatine; N-Methylhydantoin; 4-Guanidinobutanal; N-Acetylputrescine; 4-Acetamidobutanoate; 4-Guanidinobutanamide; Phosphoguanidinoacetate; L-Glutamyl 5-phosphate; N2-Succinyl-L-arginine; Norspermidine; N2-Succinyl-L-ornithine; 1-Pyrroline-2-carboxylate; 5-Guanidino-2-oxopentanoate; (S)-1-Pyrroline-5-carboxylate; Octopine; L-1-Pyrroline-3-hydroxy-5-carboxylate; trans-3-Hydroxy-L-proline; N-Succinyl-L-glutamate; N-Succinyl-L-glutamate 5-semialdehyde; N(omega)-Hydroxyarginine; N4-Acetylaminobutanal; L-4-Hydroxyglutamate semialdehyde; L-Arginine phosphate; (4R)-4-Hydroxy-2-oxoglutarate; L-erythro-4-Hydroxyglutamate; Feruloylputrescine; gamma-L-Glutamylputrescine; gamma-Glutamyl-gamma-aminobutyraldehyde; 4-(L-gamma-Glutamylamino)butanoate; Carboxyspermidine; Carboxynorspermidine; p-Coumaroylputrescine; cis-3-Hydroxy-L-proline; N1-(3-Aminopropyl)agmatine; N1-[(S)-3-amino-3-carboxypropyl]agmatine

Modules complete in this genome
Proline biosynthesis, glutamate => proline (M00015)

Related pathways
Citrate cycle (TCA cycle); Arginine biosynthesis; Alanine, aspartate and glutamate metabolism; Glycine, serine and threonine metabolism; Cysteine and methionine metabolism; Lysine degradation; beta-Alanine metabolism; D-Amino acid metabolism; Glutathione metabolism; Glyoxylate and dicarboxylate metabolism; Butanoate metabolism; Pantothenate and CoA biosynthesis
